Organism: Musa acuminata

Inferred computationally, by protein orthology, from the curated rice pathway; names of forms and residue numbers follow that pathway's proteins.

Steps:

Step 1: thiosulfate+hydrogen cyanide->sulfite+thiocyanate
Equation: HCN + thiosulfate → H2SO3 + thiocyanate
Location: cytosol
Enzyme or catalyst: Ma03_g24720, thiosulfate-cyanide sulfurtransferase activity (EC 2.8.1.1)
Where:
  HCN = hydrogen cyanide
  H2SO3 = sulfurous acid

Genes (1): Ma03_g24720

Name of the pathway: Thiosulfate disproportionation III (rhodanese)
Plant Reactome R-MAC-1119581; GO: sulfur compound metabolic process (GO:0006790)

Parent pathway: Inorganic nutrients metabolism